# Glycine, serine and threonine metabolism - Metallosphaera tengchongensis
KEGG pathway mten00260
Organism: Metallosphaera tengchongensis (Prokaryotes > Archaea > Thermoproteota > Metallosphaera)
The steps and any description are KEGG's general ones. This genome's genes are matched to them by orthology.
Class: Metabolism > Amino acid metabolism

Serine is derived from 3-phospho-D-glycerate, an intermediate of glycolysis, and glycine is derived from serine. Threonine is an essential amino acid, which animals cannot synthesize. In bacteria and plants, threonine is derived from aspartate.

Threonine biosynthesis, aspartate => homoserine => threonine (module M00018, complete in this genome):
Step 1: L-Aspartate => 4-Phospho-L-aspartate. ATP + L-Aspartate <=> ADP + 4-Phospho-L-aspartate (R00480, EC 2.7.2.4). Catalysed by aspartate kinase: GWK48_02105.
Step 2: 4-Phospho-L-aspartate => L-Aspartate 4-semialdehyde. L-Aspartate 4-semialdehyde + Orthophosphate + NADP+ <=> 4-Phospho-L-aspartate + NADPH + H+ (R02291, EC 1.2.1.11). Catalysed by aspartate-semialdehyde dehydrogenase: asd (GWK48_02110).
Step 3: L-Aspartate 4-semialdehyde <=> L-Homoserine. L-Homoserine + NAD+ <=> L-Aspartate 4-semialdehyde + NADH + H+ (R01773, EC 1.1.1.3). Catalysed by homoserine dehydrogenase: GWK48_03840. Alternatively: L-Homoserine + NADP+ <=> L-Aspartate 4-semialdehyde + NADPH + H+ (R01775, EC 1.1.1.3). Catalysed by homoserine dehydrogenase: GWK48_03840.
Step 4: L-Homoserine => O-Phospho-L-homoserine. ATP + L-Homoserine <=> ADP + O-Phospho-L-homoserine (R01771, EC 2.7.1.39). Catalysed by homoserine kinase: GWK48_09005.
Step 5: O-Phospho-L-homoserine => L-Threonine. O-Phospho-L-homoserine + H2O <=> L-Threonine + Orthophosphate (R01466, EC 4.2.3.1). Catalysed by threonine synthase: GWK48_02100, GWK48_03390.

Glycine cleavage system (module M00621, complete in this genome):
Step 1: Glycine + Lipoylprotein <=> [Protein]-S8-aminomethyldihydrolipoyllysine + CO2 (R03425, EC 1.4.4.2). Catalysed by glycine cleavage system P protein (glycine dehydrogenase) subunit 1: GWK48_01935; glycine cleavage system P protein (glycine dehydrogenase) subunit 2: GWK48_01940.
Step 2: [Protein]-S8-aminomethyldihydrolipoyllysine + Tetrahydrofolate <=> Dihydrolipoylprotein + 5,10-Methylenetetrahydrofolate + Ammonia (R04125, EC 2.1.2.10). Catalysed by glycine cleavage system T protein (aminomethyltransferase): gcvT (GWK48_01930).
Step 3: Dihydrolipoylprotein => Lipoylprotein. Dihydrolipoylprotein + NAD+ <=> Lipoylprotein + NADH + H+ (R03815, EC 1.8.1.4). Catalysed by dihydrolipoyl dehydrogenase: GWK48_03675, GWK48_03870, GWK48_09815, GWK48_01355.
Step 4: From the substrate of step 2: Glycine + Tetrahydrofolate => Ammonia + 5,10-Methylenetetrahydrofolate. Glycine + Tetrahydrofolate + NAD+ <=> 5,10-Methylenetetrahydrofolate + Ammonia + CO2 + NADH + H+ (R01221, EC 1.4.1.27). Catalysed by glycine cleavage system P protein (glycine dehydrogenase) subunit 1: GWK48_01935; glycine cleavage system P protein (glycine dehydrogenase) subunit 2: GWK48_01940; dihydrolipoyl dehydrogenase: GWK48_03675, GWK48_03870, GWK48_09815, GWK48_01355; glycine cleavage system T protein (aminomethyltransferase): gcvT; glycine cleavage system H protein: gcvH (GWK48_01925), GWK48_01020, GWK48_01445.

Further reactions:
Glycine <=> L-Serine. 5,10-Methylenetetrahydrofolate + Glycine + H2O <=> Tetrahydrofolate + L-Serine (R00945, EC 2.1.2.1). Catalysed by glycine hydroxymethyltransferase: GWK48_01845.
L-Serine => Pyruvate. L-Serine <=> Pyruvate + Ammonia (R00220, EC 4.3.1.19). Catalysed by threonine dehydratase: GWK48_05140.
3-Phospho-D-glycerate <=> 3-Phosphonooxypyruvate. 3-Phospho-D-glycerate + NAD+ <=> 3-Phosphonooxypyruvate + NADH + H+ (R01513, EC 1.1.1.95). Catalysed by D-3-phosphoglycerate dehydrogenase / 2-oxoglutarate reductase: GWK48_01990.
L-Threonine => 2-Oxobutanoate. L-Threonine <=> 2-Oxobutanoate + Ammonia (R00996, EC 4.3.1.19). Catalysed by threonine dehydratase: GWK48_05140.
L-Serine => L-Tryptophan. L-Serine + Indoleglycerol phosphate <=> L-Tryptophan + D-Glyceraldehyde 3-phosphate + H2O (R02722, EC 4.2.1.20). Catalysed by tryptophan synthase alpha chain: GWK48_02060; tryptophan synthase beta chain: GWK48_02065.
D-Glycerate => 2-Phospho-D-glycerate. D-Glycerate + ATP <=> 2-Phospho-D-glycerate + ADP (R08572, EC 2.7.1.165). Catalysed by glycerate 2-kinase: GWK48_03980.
2-Phospho-D-glycerate <=> 3-Phospho-D-glycerate (R01518, EC 5.4.2.11, 5.4.2.12). Catalysed by 2,3-bisphosphoglycerate-dependent phosphoglycerate mutase: GWK48_08565; 2,3-bisphosphoglycerate-independent phosphoglycerate mutase: GWK48_04820.

Modules complete in this genome:
Threonine biosynthesis, aspartate => homoserine => threonine (M00018)
Glycine cleavage system (M00621)
